Archaeal ribosomal proteins in Paeniclostridium sordellii AM370

Genome GCF_002865995.1 (Clostridia); 2 of 33 orthologous groups present.

- Rpl7Ae, Ribosomal protein L7Ae (RNA K-turn-binding protein) (COG1358): RSJ16_RS04310 (WP_021128866.1, 107 aa)
- RPL14A, Ribosomal protein L14E/L6E/L27E (COG2163): RSJ16_RS00895 (WP_021127561.1, 91 aa)
Not found in this genome: RPP1A (COG2058), RPL13 (COG4352), RPL15A (COG1632), RPL18A (COG1727), RPL19A (COG2147), RPL20A (COG2157), RPL21A (COG2139), RPL24A (COG2075), RPL30E (COG1911), RPL31A (COG2097), Rpl32e (COG1717), RPL34A (COG2174), Rpl35A (COG2451), RPL43A (COG1997), RPL37A (COG2126), RPL39 (COG2167), RPL40A (COG1552), RPL42A (COG1631), RPS3A (COG1890), RPS4A (COG1471), RPS6A (COG2125), RPS8A (COG2007), RPS17A (COG1383), RPS19A (COG2238), RPS24A (COG2004), RPS25 (COG4901), RPS26B (COG4830), RPS27ae (COG1998), RPS27A (COG2051), RPS28A (COG2053), RPS30 (COG4919)
